Organism: Caenorhabditis elegans

Inferred computationally, by protein orthology, from the curated human pathway; names of forms and residue numbers follow that pathway's proteins.

Steps:

(1) Activation of PAKs by RAC1 and CDC42
Equation: PAK1,2,3 dimer [cytosol] + Active RAC1/CDC42 [plasma membrane] => PAK1,2,3 [cytosol] + PAK1,2,3:CDC42:GTP, RAC1:GTP [plasma membrane]
Where:
  PAK1,2,3 dimer = any of PAK1 dimer, PAK2 dimer, PAK3 dimer
  PAK1 dimer = complex of 2 Homologues of PAK1
  Homologues of PAK1 = any of PAK1 (max-2), PAK1 (pak-1)
  PAK2 dimer = complex of 2 Homologues of PAK2
  Homologues of PAK2 = any of PAK2 (max-2), PAK2 (pak-1)
  PAK3 dimer = complex of 2 PAK3 (pak-1)
  Active RAC1/CDC42 = any of CDC42:GTP, RAC1:GTP
  CDC42:GTP = complex of CDC42 (cdc-42), GTP
  RAC1:GTP = complex of GTP, RAC1 (ced-10)
  PAK1,2,3 = any of Homologues of PAK1, Homologues of PAK2, PAK3 (pak-1)
  PAK1,2,3:CDC42:GTP, RAC1:GTP = complex of PAK1,2,3, Active RAC1/CDC42
Evidence (PubMed): 11804587, 19513348, 9535855, 8107774, 10975528, 7559638, 10470034
Follows, from another pathway: Activation of Cdc42; Activation of Rac1; Activation of RAC1 by the PXN:CRK complex

Members (4): cdc-42, ced-10, max-2, pak-1

Name of the pathway: CD28 dependent Vav1 pathway
Reactome R-CEL-389359

Part of: CD28 co-stimulation

Evidence (PubMed): 15886116, 10849438, 12670394, 12928366